Organism: Aminobacter aminovorans KCTC 2477, genome GCF_001605015.1 (Alphaproteobacteria); 8 of 12 orthologous groups of one pathway present.

- ribA, GTP cyclohydrolase II (COG0807; EC 3.5.4.25): AA2016_RS24210 (WP_067964613.1, 365 aa)
- ArfB, 2-amino-5-formylamino-6-ribosylaminopyrimidin-4-one 5'-monophosphate deformylase (COG1402; EC 3.5.1.102): AA2016_RS06315 (WP_067956527.1, 274 aa), AA2016_RS14770 (WP_067960830.1, 267 aa)
- RibD1, Diaminohydroxyphosphoribosylaminopyrimidine deaminase (COG0117; EC 3.5.4.26): AA2016_RS20220 (WP_067962988.1, 374 aa)
- RibD2, 5-amino-6-(5-phosphoribosylamino)uracil reductase (COG1985; EC 1.1.1.193): AA2016_RS20220 (WP_067962988.1, 374 aa)
- RibB, 3,4-dihydroxy-2-butanone 4-phosphate synthase (COG0108; EC 4.1.99.12): AA2016_RS24210 (WP_067964613.1, 365 aa)
- RibE, 6,7-dimethyl-8-ribityllumazine synthase (COG0054; EC 2.5.1.78): AA2016_RS11745 (WP_067959252.1, 157 aa), AA2016_RS20210 (WP_067962980.1, 154 aa)
- RibC, Riboflavin synthase (COG0307; EC 2.5.1.9): AA2016_RS20215 (WP_067962983.1, 205 aa)
- RibF1, FAD synthase (COG0196; EC 2.7.7.2): AA2016_RS20990 (WP_067963380.1, 327 aa)
Not found in this genome: gch3 (COG2429), RibCA (COG1731), RifK (COG1339), RibL (COG0615)

Pathway or system: Riboflavin/FAD biosynthesis.
